L-proline biosynthesis in Kitasatospora xanthocidica

Class: Amino-acid biosynthesis. Proteins placed by automatic annotation (unreviewed entries).

Sub-pathway: L-glutamate 5-semialdehyde from L-glutamate
Step 1 of 2: glutamate 5-kinase (EC 2.7.2.11). Genes: proB (DR950_18900, A0A372ZUZ3)
  L-glutamate + ATP = L-glutamyl 5-phosphate + ADP [RHEA:14877]
Step 2 of 2: glutamate-5-semialdehyde dehydrogenase (EC 1.2.1.41). Genes: proA (DR950_18890, A0A372ZUK9)
  L-glutamate 5-semialdehyde + phosphate + NADP(+) = L-glutamyl 5-phosphate + NADPH + H(+) [RHEA:19541]

Sub-pathway: L-proline from L-glutamate 5-semialdehyde
Step 1 of 1: pyrroline-5-carboxylate reductase (EC 1.5.1.2). Genes: proC (DR950_22845, A0A372ZXK9)
  L-proline + NADP(+) = (S)-1-pyrroline-5-carboxylate + NADPH + 2 H(+) [RHEA:14109]
  L-proline + NAD(+) = (S)-1-pyrroline-5-carboxylate + NADH + 2 H(+) [RHEA:14105]
